L-phenylalanine biosynthesis in Laccaria amethystina LaAM-08-1

Class: Amino-acid biosynthesis. Proteins placed by automatic annotation (unreviewed entries).

Other members. Genes: K443DRAFT_673794 (A0A0C9XP35)
